A KEGG organism pathway
Organism: Paramicrobacterium salitolerans CJ85
Genes are placed on KEGG's reference pathway by orthology. The organism may not use every step.
Only part of this genome's gene assignments is listed here.

## Reactions
  Urocanate => 4-Imidazolone-5-propanoate. 4-Imidazolone-5-propanoate <=> Urocanate + H2O (R02914, EC 4.2.1.49). Catalysed by urocanate hydratase: hutU (ACSAGD_11185).

This pathway is Histidine metabolism - Paramicrobacterium salitolerans CJ85.
KEGG pathway psae00340
Class: Metabolism > Amino acid metabolism
